Organism: Candidatus Nanohaloarchaeota archaeon SVXNc, genome GCA_029207735.1 (Other_Archaea); 2 of 6 orthologous groups of one pathway present.

- PpsA, Phosphoenolpyruvate synthase/pyruvate phosphate dikinase (COG0574; EC 2.7.9.1;EC 2.7.9.2): SVXNc_0254 (WEL19282.1, 838 aa), SVXNc_0565 (WEL19583.1, 500 aa), SVXNc_0650 (WEL19664.1, 483 aa)
- Fbp, Fructose-1,6-bisphosphatase (COG0158; EC 3.1.3.11): SVXNc_0148 (WEL19180.1, 283 aa)
Not found in this genome: PckA (COG1866), PckG (COG1274), FbpC (COG3855), SuhB (COG0483)

Pathway or system: Gluconeogenesis.
